EMBL GEMs Mycoplasma anatis 1340: Transport, Outer Membrane
Organism: Mycoplasma anatis 1340
3 reactions.
The model file names no subsystems; reactions are grouped by the subsystem or pathway that their identifiers have in BiGG, VMH, KEGG or MetaCyc, so a group may be only a fragment of its pathway.

reaction | equation | compartment | EC | gene rule | PMID
Ketogluconate transport via diffusion  extracellular to periplasm | 2-Dehydro-D-gluconate [extracellular space] <-> 2-Dehydro-D-gluconate [periplasm] | several | - | - | -
CHOLS LPAREN ex RPAREN | Choline sulfate [extracellular space] <-> Choline sulfate [periplasm] | several | - | - | -
Fatty acid (dodecanoate) transport via facilitated irreversible diffusion (extracellular to periplasm) | Dodecanoate (n-C12:0) [extracellular space] -> Dodecanoate (n-C12:0) [periplasm] | several | - | - | -